Organism: Zea mays

Ligands in cell-cell communication lists:
- B6TYM9: listed by PlantPhoneDB; from orthologs

Receptor: LOC103650929